# Secondary metabolism > terpenoids > isoprenyl diphosphate biosynthesis

Organism: Carpinus fangiana
Source: MapMan bin assignment (PLAZA 5.0)

Secondary metabolism > terpenoids > isoprenyl diphosphate biosynthesis > geranyl diphosphate synthase complex (2):
Cfa004266, Cfa005310

Secondary metabolism > terpenoids > isoprenyl diphosphate biosynthesis > farnesyl diphosphate synthase (2):
- Cfa000020
- Cfa021887

Secondary metabolism > terpenoids > isoprenyl diphosphate biosynthesis > isoprenyl diphosphate synthase (IDS) (3):
Cfa005310 Cfa007822 Cfa004266

Identifier: 9.1.3
Parent bin: Secondary metabolism > terpenoids
Child terms with annotated genes: Secondary metabolism > terpenoids > isoprenyl diphosphate biosynthesis > geranyl diphosphate synthase complex (2); Secondary metabolism > terpenoids > isoprenyl diphosphate biosynthesis > farnesyl diphosphate synthase (2); Secondary metabolism > terpenoids > isoprenyl diphosphate biosynthesis > isoprenyl diphosphate synthase (IDS) (3)
